Organism: Mus musculus (translated from human by orthology)

Regulation collected from pathway and interaction resources:
- Ar (Androgen receptor) regulates transcription of [this gene product] [HTRIdb; PMID 20610535]

Target: Clmn
Identifier: Q8C5W0
Protein name: Calmin